Coenzyme metabolism > FMN/FAD biosynthesis > riboflavin synthase (RibC)
Quercus lobata, MapMan bin assignment (PLAZA 5.0)

Identifier: 7.10.8
Parent bin: Coenzyme metabolism > FMN/FAD biosynthesis

Genes assigned to this bin (1):
- LOC115956757 (lumazine-binding family protein)
